Protein biosynthesis > translation initiation > mRNA loading > mRNA unwinding factor (eIF4A)
Anthoceros agrestis, MapMan bin assignment (PLAZA 5.0)

Identifier: 17.4.2.1
Parent bin: Protein biosynthesis > translation initiation > mRNA loading

Genes assigned to this bin (1):
- AagrBONN_evm.TU.Sc2ySwM_117.1089
